# Phytohormone action

Organism: Erigeron canadensis
Source: MapMan bin assignment (PLAZA 5.0)

Phytohormone action > abscisic acid (48):
ECA232G0255 ECA232G0266 ECA232G0622 ECA232G2326 ECA232G2442 ECA232G3084 ECA232G4890 ECA233G1698 ECA233G2015 ECA233G2907 ECA233G3408 ECA233G4195 ECA233G4203 ECA233G5652 ECA233G5782 ECA234G0172 ECA234G1802 ECA234G2661 ECA234G3656 ECA236G0150 ECA236G0470 ECA236G1248 ECA236G1919 ECA236G1978 ECA236G2331
ECA236G3052 ECA236G3651 ECA238G0223 ECA238G1776 ECA238G3180 ECA238G3353 ECA238G3757 ECA240G0032 ECA240G0194 ECA240G0779 ECA240G1377 ECA246G0087 ECA246G0578 ECA246G1182 ECA246G2446 ECA246G3075 ECA246G4592 ECA246G4799 ECA246G5323 ECA247G1712 ECA247G2461 ECA247G3606 ECA247G3721

Phytohormone action > signalling peptides (181):
ECA232G0223 ECA232G0360 ECA232G0386 ECA232G0487 ECA232G0534 ECA232G0810 ECA232G0890 ECA232G0966 ECA232G1172 ECA232G1256 ECA232G1274 ECA232G1316 ECA232G1324 ECA232G1425 ECA232G1428 ECA232G1532 ECA232G1641 ECA232G1644 ECA232G2023 ECA232G2356 ECA232G2560 ECA232G2567 ECA232G2572 ECA232G3279 ECA232G3401
ECA232G3473 ECA232G3590 ECA232G4194 ECA232G4651 ECA232G4781 ECA232G4809 ECA232G4812 ECA232G5025 ECA233G0462 ECA233G0863 ECA233G1060 ECA233G1770 ECA233G3693 ECA233G3851 ECA233G4336 ECA233G5029 ECA233G5754 ECA234G0040 ECA234G0196 ECA234G0228 ECA234G1229 ECA234G1337 ECA234G1775 ECA234G1867 ECA234G1996
ECA234G2588 ECA234G3010 ECA234G3147 ECA234G3167 ECA234G3670 ECA234G4346 ECA234G4663 ECA234G4845 ECA236G0221 ECA236G0396 ECA236G0801 ECA236G0904 ECA236G1156 ECA236G1539 ECA236G2715 ECA236G2983 ECA236G3017 ECA236G3135 ECA236G3331 ECA236G3490 ECA236G3542 ECA236G3726 ECA236G4120 ECA236G4138 ECA236G4144
ECA236G4295 ECA236G4672 ECA236G5072 ECA236G5091 ECA238G0103 ECA238G0130 ECA238G0271 ECA238G0345 ECA238G0573 ECA238G0840 ECA238G1004 ECA238G1504 ECA238G1788 ECA238G2419 ECA238G2643 ECA238G2825 ECA238G3257 ECA238G3467 ECA238G3488 ECA238G3578 ECA238G3824 ECA238G3875 ECA238G3948 ECA238G3986 ECA238G4038
ECA238G4106 ECA238G4245 ECA238G4790 ECA238G4842 ECA240G0278 ECA240G0450 ECA240G0467 ECA240G0567 ECA240G0636 ECA240G0671 ECA240G0859 ECA240G1154 ECA240G1179 ECA240G1212 ECA240G1238 ECA240G1338 ECA240G1409 ECA240G1711 ECA240G2510 ECA240G2814 ECA240G2875 ECA240G2895 ECA240G3105 ECA240G3126 ECA240G3159
ECA240G3560 ECA240G3592 ECA240G3610 ECA240G3624 ECA240G3748 ECA240G3980 ECA240G4266 ECA240G4721 ECA246G0933 ECA246G1144 ECA246G1922 ECA246G2641 ECA246G2817 ECA246G2932 ECA246G3243 ECA246G3317 ECA246G3326 ECA246G3660 ECA246G3669 ECA246G3728 ECA246G3808 ECA246G3860 ECA246G3925 ECA246G3993 ECA246G4183
ECA246G4594 ECA246G4678 ECA246G4714 ECA246G5144 ECA247G0223 ECA247G0265 ECA247G0653 ECA247G0935 ECA247G0947 ECA247G1263 ECA247G1364 ECA247G2501 ECA247G2686 ECA247G2690 ECA247G2710 ECA247G3329 ECA247G3798 ECA247G3848 ECA247G3856 ECA247G4079 ECA247G4085 ECA248G0686 ECA248G0954 ECA248G1135 ECA248G1534
ECA248G1835 ECA248G2772 ECA248G2798 ECA248G3055 ECA248G3294 ECA248G3500

Phytohormone action > auxin (99):
ECA232G0680, ECA232G0803, ECA232G0982, ECA232G1169, ECA232G1348, ECA232G2611, ECA232G2841, ECA232G3647, ECA232G3762, ECA232G3890, ECA232G4238, ECA232G4370, ECA232G4780, ECA233G0458, ECA233G1279, ECA233G1625, ECA233G3226, ECA233G3503, ECA233G5728, ECA234G1236, ECA234G1528, ECA234G2051, ECA234G2648, ECA234G3530, ECA234G3779,
ECA234G3807, ECA234G4046, ECA234G4334, ECA236G0189, ECA236G0883, ECA236G1534, ECA236G1781, ECA236G1999, ECA236G2230, ECA236G2697, ECA236G3131, ECA236G3947, ECA236G4533, ECA238G0876, ECA238G1055, ECA238G1146, ECA238G1368, ECA238G1401, ECA238G1657, ECA238G3273, ECA238G3311, ECA238G3528, ECA238G3657, ECA238G3751, ECA238G3752,
ECA238G3753, ECA238G3829, ECA238G4171, ECA238G4205, ECA238G4562, ECA238G4637, ECA240G0717, ECA240G0810, ECA240G0969, ECA240G0974, ECA240G1933, ECA240G2255, ECA240G2588, ECA240G3095, ECA240G4263, ECA240G4582, ECA246G0596, ECA246G0808, ECA246G0994, ECA246G1616, ECA246G1832, ECA246G2400, ECA246G3343, ECA246G3841, ECA246G4148,
ECA246G4622, ECA246G5278, ECA247G0201, ECA247G0953, ECA247G1301, ECA247G1664, ECA247G2427, ECA247G2465, ECA247G2477, ECA247G2866, ECA247G3131, ECA247G3407, ECA247G3825, ECA247G4080, ECA248G0146, ECA248G0254, ECA248G0361, ECA248G0721, ECA248G0767, ECA248G1294, ECA248G2065, ECA248G2747, ECA248G2962, ECA248G3444

Phytohormone action > brassinosteroid (43):
- ECA246G1353
- ECA246G3992
- ECA234G4709
- ECA246G1670
- ECA240G1993
- ECA232G2410
- ECA233G4169
- ECA246G3249
- ECA233G1018
- ECA236G0231
- ECA236G1326
- ECA246G1633
- ECA240G2569
- ECA246G1708
- ECA240G3484
- ECA236G3493
- ECA248G0646
- ECA248G1564
- ECA238G1116
- ECA240G4571
- ECA248G1970
- ECA246G1554
- ECA233G1945
- ECA236G4928
- ECA240G1389
- ECA236G1795
- ECA236G3249
- ECA238G3938
- ECA240G1199
- ECA236G0382
- ECA238G0888
- ECA246G5109
- ECA234G0338
- ECA238G0770
- ECA232G3462
- ECA234G0632
- ECA246G2729
- ECA234G4412
- ECA234G0296
- ECA236G2493
- ECA248G0524
- ECA247G1658
- ECA247G1462

Phytohormone action > cytokinin (59):
- ECA234G1263
- ECA233G2247
- ECA236G1657
- ECA248G2331
- ECA232G3843
- ECA248G0389
- ECA233G1665
- ECA232G2201
- ECA248G0495
- ECA238G2862
- ECA248G2147
- ECA248G3540
- ECA246G5070
- ECA247G1266
- ECA236G2663
- ECA246G3535
- ECA246G1376
- ECA247G0986
- ECA234G1972
- ECA248G1161
- ECA246G0017
- ECA233G0747
- ECA233G2234
- ECA238G2067
- ECA233G3277
- ECA236G0441
- ECA233G1224
- ECA246G2075
- ECA240G2377
- ECA247G0740
- ECA233G2762
- ECA233G4052
- ECA247G2450
- ECA248G3807
- ECA232G2591
- ECA240G4504
- ECA234G4079
- ECA248G3597
- ECA248G1101
- ECA247G2051
- ECA246G1544
- ECA240G2523
- ECA247G0033
- ECA240G3841
- ECA246G0433
- ECA234G2134
- ECA232G0335
- ECA234G1730
- ECA238G4619
- ECA236G3256
- ECA247G2170
- ECA233G4457
- ECA248G2301
- ECA234G3615
- ECA233G3162
- ECA233G5057
- ECA233G4141
- ECA236G0106
- ECA248G3531

Phytohormone action > ethylene (40):
- ECA100G0006
- ECA232G1507
- ECA232G3698
- ECA232G3940
- ECA232G4374
- ECA233G3380
- ECA233G5298
- ECA233G5416
- ECA233G5807
- ECA234G1092
- ECA234G1949
- ECA234G2728
- ECA234G2999
- ECA234G4642
- ECA236G1712
- ECA236G4245
- ECA238G0258
- ECA238G0800
- ECA238G4126
- ECA238G4270
- ECA238G4675
- ECA240G0561
- ECA240G0686
- ECA240G2850
- ECA240G4137
- ECA240G4727
- ECA246G0211
- ECA246G1852
- ECA246G2344
- ECA246G2482
- ECA246G3745
- ECA246G4916
- ECA246G5303
- ECA248G0436
- ECA248G0707
- ECA248G1022
- ECA248G1832
- ECA248G2435
- ECA248G2757
- ECA248G3847

Phytohormone action > gibberellin (45):
ECA232G0038, ECA232G1031, ECA232G1737, ECA232G3704, ECA232G3746, ECA233G0365, ECA233G0544, ECA233G0674, ECA233G3908, ECA233G5662, ECA233G5893, ECA234G0101, ECA234G0594, ECA234G1069, ECA234G1179, ECA234G1479, ECA234G1557, ECA234G1682, ECA234G1858, ECA234G1937, ECA234G2719, ECA234G2727, ECA234G2817, ECA234G4817, ECA236G0459,
ECA236G1858, ECA236G2531, ECA238G2290, ECA238G2586, ECA240G2360, ECA246G0242, ECA246G2720, ECA247G1129, ECA247G1651, ECA247G1975, ECA247G2295, ECA247G2715, ECA247G3031, ECA247G3958, ECA248G1162, ECA248G1406, ECA248G2088, ECA248G2512, ECA248G3603, ECA248G3892

Phytohormone action > jasmonic acid (35):
- ECA247G1067
- ECA247G2397
- ECA233G3500
- ECA247G3147
- ECA234G1948
- ECA240G1565
- ECA234G1578
- ECA246G0567
- ECA247G1767
- ECA233G3616
- ECA232G1693
- ECA236G3443
- ECA248G1801
- ECA232G0914
- ECA247G2613
- ECA234G0961
- ECA248G2081
- ECA232G2113
- ECA234G1884
- ECA238G1471
- ECA233G2992
- ECA236G4888
- ECA234G3969
- ECA234G2560
- ECA233G1483
- ECA247G1610
- ECA233G2674
- ECA236G1824
- ECA247G0040
- ECA238G0985
- ECA234G0079
- ECA232G4637
- ECA233G5131
- ECA248G2801
- ECA233G2258

Phytohormone action > salicylic acid (6):
- ECA232G1091
- ECA234G2518
- ECA246G1902
- ECA240G1452
- ECA247G0496
- ECA240G2006

Phytohormone action > strigolactone (23):
ECA248G1215, ECA247G1450, ECA233G4541, ECA233G5588, ECA233G4960, ECA248G1282, ECA233G1727, ECA247G1754, ECA232G3486, ECA248G1482, ECA236G1958, ECA234G0877, ECA240G4128, ECA247G2676, ECA238G3995, ECA240G3799, ECA233G1458, ECA233G0398, ECA247G0338, ECA234G0558, ECA233G5490, ECA238G1510, ECA233G0429

Identifier: 11
Child terms with annotated genes: Phytohormone action > abscisic acid (48); Phytohormone action > signalling peptides (181); Phytohormone action > auxin (99); Phytohormone action > brassinosteroid (43); Phytohormone action > cytokinin (59); Phytohormone action > ethylene (40); Phytohormone action > gibberellin (45); Phytohormone action > jasmonic acid (35); Phytohormone action > salicylic acid (6); Phytohormone action > strigolactone (23)
